# Chromatin organisation > post-translational histone modification > histone lysine methylation > histone methylation reader activities > histone H3K36 methylation reader (EML)

Organism: Magnolia biondii
Source: MapMan bin assignment (PLAZA 5.0)

Genes assigned to this bin (2):
- MBI04_g46410_MAGBIO
- MBI01_g33893_MAGBIO

Identifier: 12.3.3.9.2
Parent bin: Chromatin organisation > post-translational histone modification > histone lysine methylation > histone methylation reader activities
